Organism: Nannocystis exedens. Proteins placed by automatic annotation (unreviewed entries).

Other members. Genes: SAMN02745121_03300 (A0A1I1YBQ9)

Pathway: pyridoxal 5'-phosphate salvage (cofactor metabolism) in Nannocystis exedens.
